Proline catabolism

Organism: Rattus norvegicus
Source: Reactome R-RNO-70688; GO: L-proline catabolic process (GO:0006562)

Inferred computationally, by protein orthology, from the curated human pathway; names of forms and residue numbers follow that pathway's proteins.

Part of: Amino acid and derivative metabolism

Steps, following the curated links (steps without a link are placed after those that make their inputs):

(1) PRODH2 oxidises HPRO to 1PYR-3OH-5COOH
Inputs: FAD [mitochondrial inner membrane] + HPRO [mitochondrial matrix]
Outputs: H2O [mitochondrial matrix] + FADH2 [mitochondrial inner membrane] + 1PYR-3OH-5COOH [mitochondrial matrix]
Catalyst: PRODH2 [mitochondrial inner membrane], proline dehydrogenase activity (EC 1.5.5.2)
Where:
  HPRO = trans-4-hydroxy-L-proline zwitterion
  1PYR-3OH-5COOH = (3R,5S)-1-pyrroline-3-hydroxy-5-carboxylate
References, PMID: 25697095
Followed by: step 2

(2) ALDH4A1 oxidizes 1PYR-3OH-5COOH
Inputs: NAD + 2 H2O + 1PYR-3OH-5COOH
Outputs: NADH + H+ + 4OH-L-Glu
Location: mitochondrial matrix
Catalyst: ALDH4A1 dimer, L-glutamate gamma-semialdehyde dehydrogenase (NAD+) activity (EC 1.2.1.88)
Where:
  4OH-L-Glu = erythro-4-hydroxy-L-glutamate(1-)
  ALDH4A1 dimer = complex of 2 Aldh4a1
References, PMID: 500817, 13681370

(3) PRODH oxidises L-Pro to 1PYR-5COOH
Inputs: FAD [mitochondrial inner membrane] + L-Pro [mitochondrial matrix]
Outputs: FADH2 [mitochondrial inner membrane] + 2 H+ [mitochondrial matrix] + 1PYR-5COOH [mitochondrial matrix]
Catalyst: PRODH (Prodh1) [mitochondrial inner membrane], oxidoreductase activity, acting on the CH-NH group of donors, quinone or similar compound as acceptor (EC 1.5.5)
Where:
  L-Pro = L-proline zwitterion
  1PYR-5COOH = (S)-1-pyrroline-5-carboxylate
References, PMID: 15662599

(4) ALDH4A1 oxidises L-GluSS to Glu
Inputs: NAD + H2O + L-Glu5S
Outputs: NADH + 2 H+ + L-Glu
Location: mitochondrial matrix
Catalyst: ALDH4A1 dimer, L-glutamate gamma-semialdehyde dehydrogenase (NAD+) activity (EC 1.2.1.88)
Where:
  L-Glu5S = L-glutamic 5-semialdehyde zwitterion
  L-Glu = L-glutamate(1-)
References, PMID: 9700195, 3944130, 8621661

Genes (3): Aldh4a1, Prodh1, Prodh2